Lactose degradation in Companilactobacillus halodurans

Class: Carbohydrate metabolism. Proteins placed by automatic annotation (unreviewed entries).

Sub-pathway: D-galactose 6-phosphate and beta-D-glucose from lactose 6-phosphate
Step 1 of 1: 6-phospho-beta-galactosidase (EC 3.2.1.85). Genes: lacG (FHL05_06910, A0A5P0ZXU4)
  a 6-phospho-beta-D-galactoside + H2O = D-galactose 6-phosphate + an alcohol [RHEA:24568]
